EMBL GEMs Novosphingobium barchaimii LL02: Arginine and proline metabolism
Organism: Novosphingobium barchaimii LL02
34 reactions and 32 genes.
The model file names no subsystems; reactions are grouped by the subsystem or pathway that their identifiers have in BiGG, VMH, KEGG or MetaCyc, so a group may be only a fragment of its pathway.

- N2-Acetyl-L-ornithine + H2O → Acetate + Ornithine in the cytosol. Acetylornithine deacetylase (EC 3.5.1.16), encoded by WP_059150181.1.
- Carbamoyl phosphate + Ornithine ⇌ L-Citrulline + H+ + Phosphate in the cytosol. Ornithine carbamoyltransferase (EC 2.1.3.3), encoded by WP_059152016.1.
- L-Aspartate + ATP + L-Citrulline → AMP + N(omega)-(L-Arginino)succinate + H+ + Diphosphate in the cytosol. Argininosuccinate synthase (EC 6.3.4.5), encoded by WP_043970887.1.
- N(omega)-(L-Arginino)succinate ⇌ L-Arginine + Fumarate in the cytosol. Argininosuccinate lyase (EC 4.3.2.1), encoded by WP_059151865.1.
- L-Arginine + Pyruvate ⇌ L-Alanine + 2-Oxoarginine in the cytosol. L Arginine pyruvate transaminase (EC 2.6.1.84), encoded by WP_059149738.1.
- H+ + 2-Oxoarginine → CO2 + 4-Guanidinobutanal in the cytosol. Oxoarginine decarboxylase (EC 4.1.1.75), encoded by WP_059151876.1.
- H2O + NAD+ + 4-Guanidinobutanal → 2 H+ + NADH + 4 Guanidinobutanoate in the cytosol. 4 Guanidinobutanoate (EC 1.2.1.54), no gene assigned.
- H2O + 4 Guanidinobutanoate → 4-Aminobutanoate + Urea in the cytosol. 4-Guanidinobutanoate amidinohydrolase (EC 3.5.3.7), encoded by WP_082699996.1.
- 4-Aminobutanoate + 2-Oxoglutarate → L-Glutamate + Succinic semialdehyde in the cytosol. 4-aminobutyrate transaminase (EC 2.6.1.19), no gene assigned.
- Acetyl-CoA + L-Glutamate → N-Acetyl-L-glutamate + CoA + H+ in the cytosol. N-acetylglutamate synthase (EC 2.3.1.1), encoded by WP_059149857.1.
- N-Acetyl-L-glutamate + ATP → N-Acetyl-L-glutamyl 5-phosphate + ADP in the cytosol. Acetylglutamate kinase (EC 2.7.2.8), encoded by WP_059152374.1.
- N-Acetyl-L-glutamate 5-semialdehyde + NADP+ + Phosphate ⇌ N-Acetyl-L-glutamyl 5-phosphate + H+ + NADPH in the cytosol. N-acetyl-g-glutamyl-phosphate reductase (EC 1.2.1.38), encoded by WP_059151924.1.
- N2-Acetyl-L-ornithine + 2-Oxoglutarate ⇌ N-Acetyl-L-glutamate 5-semialdehyde + L-Glutamate in the cytosol. Acetylornithine transaminase (EC 2.6.1.11), encoded by WP_059152017.1.
- N-Acetyl-L-glutamate 5-semialdehyde + H2O → Acetate + L-Glutamate 5-semialdehyde in the cytosol. N-acetylornithine deacetylase, encoded by WP_059150181.1.
- L-Glutamate 5-semialdehyde → 1-Pyrroline-5-carboxylate + H+ + H2O in the cytosol. L-glutamate 5-semialdehyde dehydratase (spontaneous), spontaneous (no gene).
- 1-Pyrroline-5-carboxylate + 2 H2O + NAD+ → L-Glutamate + H+ + NADH in the cytosol. 1-pyrroline-5-carboxylate dehydrogenase (EC 1.5.1.12), encoded by WP_059153458.1.
- ATP + L-Glutamate → ADP + L-Glutamate 5-phosphate in the cytosol. Glutamate 5-kinase (EC 2.7.2.11), encoded by WP_059151633.1.
- L-Glutamate 5-phosphate + H+ + NADPH → L-Glutamate 5-semialdehyde + NADP+ + Phosphate in the cytosol. Glutamate-5-semialdehyde dehydrogenase (EC 1.2.1.41), encoded by WP_059152892.1.
- 1-Pyrroline-5-carboxylate + 2 H+ + NADPH → NADP+ + L-Proline in the cytosol. Pyrroline-5-carboxylate reductase (EC 1.5.1.2), encoded by WP_059151636.1.
- FAD + L-Proline → 1-Pyrroline-5-carboxylate + FADH2 + H+ in the cytosol. Proline dehydrogenase (EC 1.5.99.8), encoded by WP_059153458.1.
- 1-Pyrroline-5-carboxylate + 2 H+ + NADH → NAD+ + L-Proline in the cytosol. Pyrroline-5-carboxylate reductase(nadh) (EC 1.5.99.8), encoded by WP_059151636.1.
- H2O + NAD+ + Succinic semialdehyde → 2 H+ + NADH + Succinate in the cytosol. Succinate-semialdehyde dehydrogenase (NAD) (EC 1.2.1.24), encoded by WP_059151931.1 or WP_059152519.1 or WP_059152522.1 or WP_059152663.1.
- H2O + NADP+ + Succinic semialdehyde → 2 H+ + NADPH + Succinate in the cytosol. Succinate-semialdehyde dehydrogenase (NADP) (EC 1.2.1.79), encoded by WP_059151877.1 or WP_059152519.1 or WP_059152522.1 or WP_059152663.1 or WP_059153420.1 or WP_059153649.1.
- L-Arginine + Succinyl-CoA → CoA + H+ + N2-Succinyl-L-arginine in the cytosol. Arginine succinyltransferase (EC 2.3.1.109), encoded by WP_059151697.1.
- 2 H+ + 2 H2O + N2-Succinyl-L-arginine → CO2 + 2 Ammonium + N2-Succinyl-L-ornithine in the cytosol. Succinylarginine dihydrolase (EC 3.5.3.23), encoded by WP_059151698.1 or WP_059152017.1.
- 2-Oxoglutarate + N2-Succinyl-L-ornithine → L-Glutamate + N2-Succinyl-L-glutamate 5-semialdehyde in the cytosol. Succinylornithine transaminase (EC 2.6.1.81), encoded by WP_059151698.1 or WP_059152017.1.
- H2O + NAD+ + N2-Succinyl-L-glutamate 5-semialdehyde → 2 H+ + NADH + N2-Succinyl-L-glutamate in the cytosol. Succinylglutamic semialdehyde dehydrogenase (EC 1.2.1.71), encoded by WP_059151695.1.
- H2O + N2-Succinyl-L-glutamate → L-Glutamate + Succinate in the cytosol. Succinylglutamate desuccinylase (EC 3.5.1.96), no gene assigned.
- H+ + Ornithine → CO2 + Putrescine in the cytosol. Ornithine Decarboxylase (EC 4.1.1.17), encoded by WP_059150457.1.
- 2-Oxoglutarate + Putrescine → 4-Aminobutanal + L-Glutamate in the cytosol. Putrescine Transaminase (EC 2.6.1.82), no gene assigned.
- 4-Aminobutanal + H2O + NAD+ → 4-Aminobutanoate + 2 H+ + NADH in the cytosol. Aminobutyraldehyde dehydrogenase (EC 1.2.1.3), encoded by WP_059151353.1.
- 2-Oxoglutarate + Ornithine → L-Glutamate + L-Glutamate 5-semialdehyde in the cytosol. Ornithine transaminase (EC 2.6.1.13), encoded by WP_059152017.1.
- H2O + L-Prolinylglycine → Glycine + L-Proline in the cytosol. Aminopeptidase (pro-gly), encoded by WP_059149823.1 or WP_059151923.1 or WP_059152168.1.
- 2 ATP + L-Glutamine + H2O + Bicarbonate → 2 ADP + Carbamoyl phosphate + L-Glutamate + 2 H+ + Phosphate in the cytosol. Carbamoyl-phosphate synthase (glutamine-hydrolysing) (EC 6.3.5.5), encoded by WP_059150256.1 or WP_059150258.1 or (WP_059150256.1 and WP_059150258.1).